A KEGG organism pathway
Organism: Rhinolophus ferrumequinum (greater horseshoe bat) (Eukaryotes > Animals > Mammals > Chiroptera)
Projected from a reference pathway through KEGG orthologs, so not all of it need apply to this organism.

Reactions
- 2-Aminoethylphosphonate => CMP-2-aminoethylphosphonate. CTP + 2-Aminoethylphosphonate <=> Diphosphate + CMP-2-aminoethylphosphonate (R04247, EC 2.7.7.14). Catalysed by ethanolamine-phosphate cytidylyltransferase: PCYT2 (117013775).
- CMP-2-aminoethylphosphonate => Diacylglyceryl-2-aminoethylphosphonate. CMP-2-aminoethylphosphonate + 1,2-Diacyl-sn-glycerol <=> CMP + Diacylglyceryl-2-aminoethylphosphonate (R04920, EC 2.7.8.1). Catalysed by ethanolaminephosphotransferase: SELENOI (117032844); choline/ethanolamine phosphotransferase: CEPT1 (117015216).
- N-Trimethyl-2-aminoethylphosphonate => CMP-N-trimethyl-2-aminoethylphosphonate. CTP + N-Trimethyl-2-aminoethylphosphonate <=> Diphosphate + CMP-N-trimethyl-2-aminoethylphosphonate (R02590, EC 2.7.7.15). Catalysed by choline-phosphate cytidylyltransferase: PCYT1B (117026378), PCYT1A (117031340).
- CMP-N-trimethyl-2-aminoethylphosphonate => Diacylglyceryl-N-trimethyl-2-aminoethylphosphonate. CMP-N-trimethyl-2-aminoethylphosphonate + 1,2-Diacyl-sn-glycerol <=> CMP + Diacylglyceryl-N-trimethyl-2-aminoethylphosphonate (R04922, EC 2.7.8.2). Catalysed by diacylglycerol cholinephosphotransferase: CHPT1 (117028348); choline/ethanolamine phosphotransferase: CEPT1.

Name of this pathway: Phosphonate and phosphinate metabolism - Rhinolophus ferrumequinum (greater horseshoe bat)
KEGG pathway rfq00440
Class: Metabolism > Metabolism of other amino acids
